superpathway of guanosine nucleotides de novo biosynthesis I

Organism: Nelumbo nucifera
Source: SacredlotusCyc enzyme list, placed on PMN pathways by enzyme name (computationally predicted pathway/genome database)

Identifier: PWY-7228
Pathway class: Purine Nucleotide De Novo Biosynthesis
Sub-pathways: guanosine deoxyribonucleotides de novo biosynthesis I; guanosine ribonucleotides de novo biosynthesis
Linked pathways: IMP -> Inosine-5'-phosphate Biosynthesis
Evidence in the reference record: computational

Steps:
[guanosine ribonucleotides de novo biosynthesis]
1. IMP + H2O + NAD+ <=> XMP + NADH + H+ (EC 1.1.1.205; IMP-DEHYDROG-RXN)
   enzyme: inosine 5'-monophosphate dehydrogenase, encoded by LOC104613005
2. XMP + H2O + L-glutamine + ATP => 2 H+ + L-glutamate + GMP + diphosphate + AMP (EC 6.3.5.2; GMP-SYN-GLUT-RXN)
   enzyme: xanthosine-5'-phosphate:L-glutamine amido-ligase (AMP-forming), encoded by LOC104586381
3. ATP + GMP <=> ADP + GDP (EC 2.7.4.8; GUANYL-KIN-RXN)
   enzyme: guanylate kinase, encoded by LOC104612995, LOC104589239, LOC104597407
4. ATP + GDP => ADP + GTP (EC 2.7.4.6; GDPKIN-RXN)
   no enzyme is linked to this step in the database
[guanosine deoxyribonucleotides de novo biosynthesis I]
5. GDP + a reduced thioredoxin => dGDP + an oxidized thioredoxin + H2O (EC 1.17.4.1; GDPREDUCT-RXN)
   enzyme: ribonucleoside-diphosphate reductase, encoded by LOC104592884, LOC104599944, LOC104612844, LOC104589604, LOC104591729
6. ATP + dGDP => ADP + dGTP (EC 2.7.4.6; DGDPKIN-RXN)
   no enzyme is linked to this step in the database

Genes (10): LOC104613005, LOC104586381, LOC104612995, LOC104589239, LOC104597407, LOC104592884, LOC104599944, LOC104612844, LOC104589604, LOC104591729
